Organism: Phyllostachys heterocycla
Source: PlantRegMap
Method: promoter scan with the factor's binding motif, no further support

Genes with the motif in their promoter (766):
PH01000038G2110, PH01000352G1040, PH01001948G0340, PH01000906G0240, PH01003704G0130, PH01001484G0310, PH01002432G0280, PH01001065G0460, PH01004816G0090, PH01006435G0010, PH01000347G0730, PH01000156G0590, PH01000759G0680, PH01000023G2170, PH01001658G0380, PH01000144G1500, PH01000046G1390, PH01002221G0290, PH01000875G0690, PH01000407G0070, PH01000975G0330, PH01000666G0480, PH01000030G2230, PH01001926G0330, PH01000066G1320,
PH01003629G0080, PH01003432G0180, PH01003760G0060, PH01000430G0330, PH01000968G0250, PH01000774G0300, PH01001878G0040, PH01001053G0410, PH01000341G0880, PH01004978G0060, PH01001268G0250, PH01000605G0340, PH01005400G0030, PH01002364G0090, PH01000786G0680, PH01000078G0480, PH01000164G0020, PH01001057G0390, PH01028191G0010, PH01000031G0380, PH01002369G0120, PH01000968G0320, PH01000650G0450, PH01000317G0650, PH01001028G0480,
PH01001528G0270, PH01000493G0880, PH01002909G0090, PH01003243G0250, PH01002369G0270, PH01001663G0250, PH01000131G0320, PH01000706G0760, PH01000653G0680, PH01000493G1000, PH01001624G0300, PH01000514G0870, PH01001274G0130, PH01003390G0120, PH01001519G0200, PH01000915G0100, PH01000210G0170, PH01001202G0120, PH01001696G0040, PH01004097G0140, PH01001472G0200, PH01000608G0310, PH01006291G0060, PH01001590G0300, PH01000846G0040,
PH01001617G0220, PH01002277G0080, PH01000308G0100, PH01029929G0010, PH01000018G0890, PH01000733G0260, PH01000013G1690, PH01000175G0730, PH01000846G0140, PH01000386G1010, PH01000620G0200, PH01000457G0200, PH01000236G0050, PH01002172G0330, PH01000226G0990, PH01145768G0010, PH01000229G1040, PH01000697G0030, PH01001177G0680, PH01000606G0250, PH01000179G0300, PH01000016G1150, PH01006302G0070, PH01000762G0750, PH01000165G0120,
PH01000236G0850, PH01001639G0230, PH01000717G0430, PH01001085G0160, PH01000008G0920, PH01001640G0010, PH01000050G0820, PH01000932G0210, PH01001010G0040, PH01008305G0020, PH01000974G0380, PH01000997G0140, PH01000163G0640, PH01000171G1030, PH01001427G0390, PH01000281G0740, PH01000164G0740, PH01000154G0840, PH01000131G1570, PH01001192G0210, PH01000083G1160, PH01001154G0390, PH01000534G0530, PH01000094G0530, PH01000034G1340,
PH01001500G0090, PH01000241G0710, PH01001686G0510, PH01001019G0530, PH01000003G3180, PH01001647G0300, PH01000115G1590, PH01000963G0230, PH01000291G0890, PH01000434G0460, PH01000344G0020, PH01003580G0100, PH01001104G0450, PH01000122G0570, PH01003413G0250, PH01018844G0010, PH01001168G0090, PH01000405G0390, PH01003914G0070, PH01002699G0150, PH01000087G0470, PH01000108G1000, PH01001597G0080, PH01002500G0170, PH01001173G0360,
PH01000071G0710, PH01002282G0340, PH01000309G0170, PH01003947G0020, PH01001939G0040, PH01000021G1240, PH01003786G0170, PH01000109G1530, PH01000167G0400, PH01001331G0210, PH01003693G0040, PH01001919G0090, PH01000757G0490, PH01000001G4490, PH01000624G0480, PH01003092G0290, PH01000971G0370, PH01000411G0050, PH01002266G0050, PH01003978G0040, PH01003283G0140, PH01003810G0010, PH01000708G0760, PH01000682G0610, PH01000645G0210,
PH01000097G1770, PH01005162G0020, PH01003109G0020, PH01000553G0500, PH01002687G0220, PH01000515G0180, PH01001710G0190, PH01000847G0590, PH01001817G0130, PH01000414G0400, PH01000168G0040, PH01000098G0490, PH01001418G0330, PH01007114G0040, PH01002207G0160, PH01000032G2610, PH01000536G0830, PH01001201G0220, PH01000626G0090, PH01000331G1150, PH01000837G0210, PH01000891G0360, PH01001166G0340, PH01000090G0560, PH01001035G0360,
PH01003168G0050, PH01008591G0020, PH01002082G0230, PH01001201G0350, PH01002148G0300, PH01000975G0030, PH01003021G0210, PH01000237G0420, PH01002557G0100, PH01005468G0070, PH01000145G0030, PH01001131G0150, PH01001524G0100, PH01003704G0140, PH01000434G0720, PH01001307G0310, PH01000304G0250, PH01001832G0290, PH01000300G0380, PH01000056G1680, PH01001580G0440, PH01007086G0020, PH01001134G0540, PH01000224G0820, PH01003357G0130,
PH01000041G2190, PH01002571G0240, PH01000366G0640, PH01000092G1500, PH01001410G0460, PH01008379G0010, PH01000254G0570, PH01000621G0340, PH01001083G0160, PH01003506G0210, PH01001915G0260, PH01003807G0140, PH01000141G0120, PH01002691G0060, PH01000031G2360, PH01005514G0020, PH01000949G0300, PH01000817G0020, PH01004481G0100, PH01000496G0880, PH01000183G0320, PH01000019G0910, PH01000063G1300, PH01000474G0490, PH01000140G0940,
PH01000724G0090, PH01001214G0280, PH01003365G0100, PH01000966G0700, PH01000575G0180, PH01001032G0130, PH01003760G0070, PH01000461G0950, PH01000589G0750, PH01006208G0020, PH01001214G0260, PH01000535G0130, PH01002353G0070, PH01000114G0050, PH01001521G0150, PH01000749G0810, PH01002625G0190, PH01000729G0280, PH01004602G0140, PH01000743G0500, PH01000379G0730, PH01001174G0160, PH01007217G0030, PH01000058G1430, PH01002683G0190,
PH01000384G0030, PH01000982G0590, PH01000019G1700, PH01000618G0520, PH01002414G0290, PH01000052G0710, PH01002281G0150, PH01000030G0270, PH01000445G0440, PH01001939G0150, PH01000988G0460, PH01001079G0110, PH01000328G0570, PH01001734G0300, PH01003051G0090, PH01001970G0280, PH01001652G0410, PH01003574G0050, PH01000527G0500, PH01000031G1740, PH01000415G0040, PH01000242G0550, PH01001305G0460, PH01000351G1000, PH01000029G1280,
PH01000291G0280, PH01000570G0210, PH01000015G2210, PH01003648G0100, PH01000373G0150, PH01006106G0050, PH01000026G0460, PH01000155G0520, PH01000350G0060, PH01004090G0100, PH01000140G1290, PH01001360G0180, PH01000894G0310, PH01000240G1190, PH01000292G0060, PH01000665G0570, PH01000490G0360, PH01000778G0350, PH01004370G0070, PH01000873G0470, PH01000623G0180, PH01000933G0250, PH01001303G0100, PH01003517G0150, PH01000021G0300,
PH01000059G0810, PH01000524G0460, PH01005896G0050, PH01005277G0030, PH01003619G0010, PH01004255G0200, PH01001278G0230, PH01000258G0120, PH01001652G0260, PH01003064G0180, PH01000015G2160, PH01001279G0430, PH01000560G0630, PH01001452G0160, PH01000093G0340, PH01001756G0310, PH01000617G0160, PH01000356G0560, PH01001662G0300, PH01000087G1590, PH01000012G1880, PH01003371G0190, PH01002092G0060, PH01002168G0020, PH01000456G0850,
PH01002204G0020, PH01000240G1100, PH01000674G0560, PH01000214G1390, PH01000231G0920, PH01000133G0910, PH01004184G0110, PH01001676G0030, PH01000283G0010, PH01001154G0290, PH01000135G1390, PH01000925G0530, PH01000501G0350, PH01001324G0110, PH01000817G0030, PH01000120G1450, PH01000909G0210, PH01000980G0570, PH01000016G0280, PH01001263G0090, PH01000087G0880, PH01000130G1140, PH01000173G0470, PH01000287G0920, PH01000600G0470,
PH01000329G0850, PH01002063G0170, PH01000755G0060, PH01001117G0110, PH01000465G0480, PH01003981G0030, PH01001902G0090, PH01003974G0030, PH01000513G0380, PH01000732G0580, PH01002648G0190, PH01000382G0290, PH01001350G0320, PH01002898G0190, PH01001219G0060, PH01000129G0300, PH01002585G0080, PH01004821G0050, PH01003836G0090, PH01000057G2030, PH01000047G1080, PH01000413G0240, PH01003722G0100, PH01000291G1090, PH01000901G0300,
PH01001051G0530, PH01001779G0350, PH01000320G0640, PH01000042G0720, PH01000142G0190, PH01004366G0020, PH01003084G0110, PH01000049G1890, PH01001899G0220, PH01000975G0190, PH01001267G0150, PH01003507G0080, PH01005940G0040, PH01000257G0720, PH01000113G0020, PH01001590G0190, PH01003422G0200, PH01002437G0140, PH01002767G0210, PH01000812G0040, PH01000122G1240, PH01000949G0380, PH01001639G0340, PH01001858G0410, PH01000043G0510,
PH01000053G1650, PH01002420G0050, PH01001210G0460, PH01000406G0320, PH01000139G0820, PH01000045G0710, PH01000087G0080, PH01002177G0260, PH01001226G0550, PH01003553G0160, PH01001994G0060, PH01003023G0190, PH01000701G0030, PH01001723G0400, PH01001446G0050, PH01001998G0070, PH01001614G0280, PH01000604G0190, PH01003505G0080, PH01002571G0270, PH01003963G0090, PH01000409G0670, PH01001736G0240, PH01000234G1250, PH01000098G0120,
PH01004054G0090, PH01000057G0670, PH01004106G0180, PH01002448G0210, PH01005398G0010, PH01000566G0860, PH01000089G1410, PH01000179G0860, PH01000339G0820, PH01000295G0370, PH01001668G0430, PH01000316G0270, PH01001050G0360, PH01001294G0110, PH01000126G0480, PH01001658G0060, PH01000348G0740, PH01000046G1740, PH01000115G0630, PH01002971G0150, PH01081018G0010, PH01000053G1640, PH01003175G0090, PH01000055G1030, PH01000363G0870,
PH01000744G0380, PH01002182G0340, PH01000516G0700, PH01000012G1010, PH01000582G0720, PH01000056G0170, PH01000397G0740, PH01000525G0380, PH01000104G1330, PH01002452G0070, PH01000327G0190, PH01001290G0300, PH01000046G0310, PH01003812G0120, PH01001603G0240, PH01000011G1970, PH01000519G0410, PH01000245G0870, PH01000504G0590, PH01002635G0100, PH01002478G0010, PH01000079G1200, PH01001153G0250, PH01000765G0370, PH01000683G0300,
PH01000107G1720, PH01002921G0160, PH01000298G0570, PH01001197G0530, PH01003130G0150, PH01001827G0140, PH01000145G0040, PH01000354G0450, PH01004184G0100, PH01001465G0380, PH01001722G0270, PH01000619G0280, PH01002539G0120, PH01000616G0330, PH01000058G1870, PH01000092G1060, PH01000697G0240, PH01001524G0030, PH01000290G0170, PH01000133G1330, PH01001661G0450, PH01000360G0720, PH01000155G1180, PH01000031G2300, PH01008623G0030,
PH01004763G0060, PH01005133G0020, PH01000315G0170, PH01001738G0130, PH01001882G0190, PH01000022G2580, PH01000571G0500, PH01000926G0320, PH01000339G0020, PH01000000G6020, PH01001500G0070, PH01003942G0010, PH01000713G0320, PH01000185G0540, PH01003996G0070, PH01002217G0270, PH01000803G0440, PH01000630G0440, PH01002073G0290, PH01005227G0010, PH01000034G0990, PH01000468G0560, PH01003609G0110, PH01000346G0780, PH01000259G0370,
PH01003953G0070, PH01001880G0470, PH01000086G1560, PH01000353G0210, PH01000230G0210, PH01004247G0060, PH01000385G0240, PH01000449G0240, PH01007017G0020, PH01000281G0410, PH01000007G1740, PH01001213G0120, PH01000603G0820, PH01000523G0830, PH01000370G0460, PH01000074G1000, PH01000145G1450, PH01001271G0230, PH01001090G0640, PH01005876G0040, PH01003629G0020, PH01081832G0010, PH01001298G0060, PH01000755G0170, PH01007275G0040,
PH01000098G1450, PH01000612G0240, PH01006703G0020, PH01087490G0010, PH01001641G0050, PH01001617G0040, PH01000217G0030, PH01000289G0540, PH01000942G0280, PH01000019G2290, PH01002277G0120, PH01000072G0780, PH01002269G0230, PH01001837G0170, PH01000346G0510, PH01000047G0130, PH01002103G0360, PH01000215G0700, PH01002828G0290, PH01000897G0070, PH01000598G0680, PH01000733G0670, PH01000019G2500, PH01002010G0200, PH01000173G0200,
PH01000723G0440, PH01001255G0210, PH01001001G0100, PH01001344G0010, PH01000750G0190, PH01002084G0220, PH01000204G0790, PH01001513G0020, PH01001994G0130, PH01001178G0470, PH01000005G4060, PH01000022G2450, PH01000724G0040, PH01001596G0020, PH01006252G0010, PH01000847G0490, PH01001306G0070, PH01002056G0330, PH01005411G0070, PH01002240G0140, PH01002122G0370, PH01001786G0160, PH01001090G0490, PH01000321G0480, PH01002188G0370,
PH01003125G0200, PH01000662G0390, PH01268105G0010, PH01000170G0250, PH01003084G0120, PH01000033G0800, PH01002097G0170, PH01003841G0120, PH01004596G0070, PH01000787G0760, PH01157007G0010, PH01000353G0570, PH01000112G0310, PH01002667G0100, PH01000280G0340, PH01001005G0460, PH01002634G0180, PH01000363G1030, PH01002404G0070, PH01001429G0390, PH01003318G0230, PH01000436G0290, PH01005323G0100, PH01002624G0240, PH01001555G0390,
PH01000136G0140, PH01000262G0450, PH01000198G0370, PH01000025G2190, PH01000744G0840, PH01000380G0470, PH01000489G0470, PH01002143G0220, PH01003219G0040, PH01000174G0370, PH01001251G0530, PH01000000G1200, PH01000058G2000, PH01004889G0040, PH01003181G0130, PH01000010G1080, PH01001049G0570, PH01000472G0230, PH01000114G0940, PH01001289G0130, PH01000887G0660, PH01000263G0900, PH01003322G0270, PH01000018G2250, PH01010574G0010,
PH01000020G2230, PH01000004G0140, PH01001549G0090, PH01000171G1240, PH01005081G0020, PH01001366G0330, PH01005843G0020, PH01003761G0190, PH01000803G0040, PH01000704G0300, PH01001162G0190, PH01001492G0110, PH01001585G0430, PH01000386G1020, PH01000761G0400, PH01003357G0120, PH01000047G1440, PH01001830G0370, PH01004514G0010, PH01000816G0130, PH01000561G0400, PH01000093G1590, PH01002819G0050, PH01000397G0760, PH01001464G0430,
PH01002027G0250, PH01003323G0170, PH01000052G0040, PH01003968G0010, PH01002236G0220, PH01000527G0550, PH01001502G0320, PH01000044G0140, PH01000082G1440, PH01002083G0200, PH01001732G0120, PH01001099G0310, PH01002495G0210, PH01000214G0410, PH01000679G0350, PH01001704G0070, PH01004002G0150, PH01000306G1180, PH01003361G0120, PH01000500G0060, PH01005362G0030, PH01000171G0680, PH01001383G0460, PH01000668G0390, PH01000497G0880,
PH01000632G0280, PH01000017G0880, PH01000175G0740, PH01005087G0110, PH01002789G0180, PH01000915G0320, PH01000547G0650, PH01005691G0070, PH01001484G0280, PH01003638G0080, PH01000803G0690, PH01004461G0140, PH01001616G0240, PH01001860G0300, PH01000013G1480, PH01002424G0260, PH01001367G0260, PH01002653G0280, PH01002002G0040, PH01001266G0620, PH01000752G0630, PH01005398G0080, PH01000466G0260, PH01001529G0090, PH01001078G0680,
PH01000495G0780, PH01004004G0070, PH01000224G0170, PH01001523G0070, PH01000901G0140, PH01000321G0960, PH01000466G0100, PH01002043G0120, PH01000436G0660, PH01000007G2860, PH01001822G0210, PH01002099G0080, PH01000218G1020, PH01001439G0140, PH01004356G0190, PH01000276G1040

Regulon: PH01000029G2070 targets
